Xanthomonas oryzae pv. oryzae PX079
===================================

Carbohydrate-active enzymes of this genome, by CAZy family (locus or protein name [GenBank protein]).
Taxonomy ID: 64187
Lineage: cellular organisms; Bacteria; Pseudomonadati; Pseudomonadota; Gammaproteobacteria; Lysobacterales; Lysobacteraceae; Xanthomonas; Xanthomonas oryzae
Glycoside Hydrolases (GH) in 71 proteins; GlycosylTransferases (GT) in 41 proteins; Polysaccharide Lyases (PL) in 2 proteins; Carbohydrate Esterases (CE) in 7 proteins; Carbohydrate-Binding Modules (CBM) in 14 proteins

GH2
  BRN51_04670 [AXM39039.1]
  BRN51_14915 [AXM42099.1]
GH3
  BRN51_11050 [AXM42032.1]
  BRN51_03635 [AXM38909.1]
  BRN51_11085 [AXM42035.1]
  BRN51_14920 [AXM40490.1]
  BRN51_01790 [AXM38654.1]
  BRN51_14500 [AXM42094.1]
GH5
  BRN51_24095 [AXM41737.1]
  BRN51_24115 [AXM41739.1]
  BRN51_24105 [AXM41738.1]
GH5+CBM2
  BRN51_04195 [AXM41919.1]
GH5+CBM63
  BRN51_04085 [AXM38962.1]
GH6
  BRN51_04090 [AXM38963.1]
GH10
  BRN51_01760 [AXM38650.1]
GH12
  BRN51_19955 [AXM42180.1]
  BRN51_19965 [AXM41184.1]
GH13
  BRN51_00945 (TreS) [AXM38541.1]
  BRN51_00950 [AXM38542.1]
  BRN51_00545 (TreY) [AXM38492.1]
  BRN51_19880 [AXM41173.1]
GH15
  BRN51_07555 [AXM39453.1]
  BRN51_23155 [AXM41619.1]
GH18
  BRN51_14900 [AXM40489.1]
GH19
  BRN51_16265 [AXM40675.1]
  BRN51_17970 [AXM40917.1]
  BRN51_17980 [AXM40919.1]
GH23
  BRN51_09595 [AXM39747.1]
  BRN51_21535 [AXM42207.1]
GH23+CBM50
  BRN51_20195 [AXM41218.1]
  BRN51_16805 [AXM40763.1]
GH28
  BRN51_09975 [AXM42017.1]
GH29
  BRN51_14895 [AXM40488.1]
  BRN51_14645 [AXM40448.1]
GH30
  BRN51_06075 [AXM39235.1]
GH31
  BRN51_08710 [AXM41992.1]
GH33
  BRN51_15020 [AXM40505.1]
GH35
  BRN51_15810 (fragment) [AXM40610.1]
  BRN51_15800 (fragment) [AXM40609.1]
  BRN51_14995 [AXM40502.1]
GH37
  BRN51_04140 (TreA) [AXM38970.1]
GH43
  BRN51_15760 [AXM40602.1]
  BRN51_24295 [AXM41763.1]
  BRN51_01730 [AXM38647.1]
GH43+CBM91
  BRN51_01795 [AXM41872.1]
GH51
  BRN51_18745 [AXM41013.1]
GH67
  BRN51_01810 [AXM38657.1]
GH73
  BRN51_12825 (FlgJ) [AXM40183.1]
GH77
  BRN51_00540 (MalQ) [AXM38491.1]
GH84
  BRN51_01040 [AXM38549.1]
GH92
  BRN51_14985 [AXM40501.1]
GH94
  BRN51_23855 [AXM42259.1]
GH98+CBM35
  BRN51_05425 [AXM39143.1]
GH103
  BRN51_04500 (MltB) [AXM39017.1]
  BRN51_24070 [AXM41734.1]
GH104
  BRN51_08590 (fragment) [AXM39605.1]
GH115
  BRN51_23850 [AXM41709.1]
GH121
  BRN51_15765 [AXM40603.1]
GH125
  BRN51_14980 [AXM40500.1]
GH144
  BRN51_12290 [AXM40105.1]
GH146
  BRN51_15730 [AXM40600.1]
GH186
  BRN51_01195 [AXM38571.1]
GHnc
  BRN51_00460 [AXM38478.1]
  BRN51_21195 (MltG) [AXM41338.1]
  BRN51_04505 [AXM39018.1]
GT1
  BRN51_13735 (fragment) [AXM40306.1]
GT2
  BRN51_22960 [AXM41588.1]
  BRN51_04245 [AXM38981.1]
  BRN51_04715 (PgaC) [AXM39047.1]
  BRN51_21315 [AXM41357.1]
  BRN51_03400 [AXM38874.1]
  BRN51_22345 [AXM41518.1]
  BRN51_14760 [AXM40465.1]
  BRN51_08260 [AXM39558.1]
  BRN51_21740 [AXM41421.1]
  BRN51_23185 [AXM41623.1]
GT2+GT2
  BRN51_12930 [AXM40204.1]
GT2+GTnc
  BRN51_15150 [AXM40522.1]
GT4
  BRN51_20345 [AXM41235.1]
  BRN51_08295 [AXM39563.1]
  BRN51_16050 [AXM40641.1]
  BRN51_21750 (fragment) [AXM41423.1]
  BRN51_08290 [AXM39562.1]
  BRN51_20965 [AXM41307.1]
GT5
  BRN51_00525 [AXM38488.1]
GT9
  BRN51_20080 [AXM41202.1]
GT19
  BRN51_13990 [AXM42086.1]
GT20
  BRN51_07550 (OtsA) [AXM39452.1]
GT25
  BRN51_03805 [AXM38930.1]
GT26
  BRN51_16025 [AXM42113.1]
GT28
  BRN51_05205 (MurG) [AXM39114.1]
GT30
  BRN51_20950 [AXM41304.1]
GT32
  BRN51_10425 [AXM39850.1]
GT41
  BRN51_06125 [AXM39243.1]
GT51
  BRN51_19560 [AXM41131.1]
  BRN51_15145 (MrcB) [AXM40521.1]
  BRN51_14765 [AXM40466.1]
GT70
  BRN51_16035 [AXM40638.1]
GT94
  BRN51_16045 [AXM40640.1]
GT119
  BRN51_05200 (FtsW) [AXM39113.1]
  BRN51_04445 [AXM39012.1]
GT121
  BRN51_03395 [AXM38873.1]
  BRN51_20960 [AXM41306.1]
GTnc
  BRN51_04960 [AXM39074.1]
  BRN51_21355 [AXM41362.1]
PL1
  BRN51_21530 [AXM41391.1]
PL4
  BRN51_19945 [AXM41183.1]
CE4
  BRN51_02125 (PuuE) [AXM38697.1]
CE4+GH153
  BRN51_04720 (PgaB) [AXM39048.1]
CE8
  BRN51_09990 [AXM39798.1]
CE9
  BRN51_04705 (NagA) [AXM39045.1]
CE11
  BRN51_05235 [AXM39120.1]
CE12
  BRN51_24190 (fragment) [AXM41747.1]
CE20
  BRN51_01805 [AXM38656.1]
CBM48+GH13
  BRN51_00530 [AXM38489.1]
  BRN51_00940 [AXM38540.1]
  BRN51_00555 (GlgX) [AXM38494.1]
  BRN51_00535 (TreZ) [AXM38490.1]
  BRN51_17210 (GlgX) [AXM40819.1]
CBM50
  BRN51_08470 [AXM41983.1]
  BRN51_03370 [AXM38868.1]
  BRN51_04485 [AXM39016.1]